Organism: Flavobacterium rhamnosiphilum. Proteins placed by automatic annotation (unreviewed entries).

Sub-pathway: sirohydrochlorin from precorrin-2
Step 1 of 1: precorrin-2 dehydrogenase (EC 1.3.1.76). Genes: E0I26_05240 (A0A4V2Z9H4)
  precorrin-2 + NAD(+) = sirohydrochlorin + NADH + 2 H(+) [RHEA:15613]

Pathway: siroheme biosynthesis (porphyrin-containing compound metabolism) in Flavobacterium rhamnosiphilum.
